Organism: Amazona collaria. Proteins placed by automatic annotation (unreviewed entries).

Member: non-specific serine/threonine protein kinase (EC 2.7.11.1). Genes: ENSACOG00000015559.1 (A0A8B9GC46)
  L-seryl-[protein] + ATP = O-phospho-L-seryl-[protein] + ADP + H(+) [RHEA:17989]
  L-threonyl-[protein] + ATP = O-phospho-L-threonyl-[protein] + ADP + H(+) [RHEA:46608]
Member: small monomeric GTPase (EC 3.6.5.2). Genes: ENSACOG00000006206.1 (A0A8B9IVE4), ENSACOG00000010804.1 (A0A8B9IYH7)
  GTP + H2O = GDP + phosphate + H(+) [RHEA:19669]
Member: non-specific serine/threonine protein kinase (EC 2.7.11.1). Genes: ENSACOG00000015559.1 (A0A8B9GH82)
  L-threonyl-[protein] + ATP = O-phospho-L-threonyl-[protein] + ADP + H(+) [RHEA:46608]
  L-seryl-[protein] + ATP = O-phospho-L-seryl-[protein] + ADP + H(+) [RHEA:17989]
Other members. Genes: ENSACOG00000000612.1 (A0A8B9EVL3), ENSACOG00000000656.1 (A0A8B9EW22), ENSACOG00000000874.1 (A0A8B9EWP4), ENSACOG00000000684.1 (A0A8B9EWR2), ENSACOG00000001184.1 (A0A8B9EXL0), ENSACOG00000001315.1 (A0A8B9EYR3), ENSACOG00000001776.1 (A0A8B9EZI3), ENSACOG00000001099.1 (A0A8B9F0J6), ENSACOG00000001881.1 (A0A8B9F0S7), ENSACOG00000002426.1 (A0A8B9F1Q6), ENSACOG00000002692.1 (A0A8B9F2I6), ENSACOG00000001070.1 (A0A8B9F3Z0), ENSACOG00000002089.1 (A0A8B9F4J8), ENSACOG00000003063.1 (A0A8B9F4J9), ENSACOG00000001404.1 (A0A8B9F532), ENSACOG00000001851.1 (A0A8B9F570), ENSACOG00000003327.1 (A0A8B9F5G5), ENSACOG00000004138.1 (A0A8B9F7G2), ENSACOG00000002974.1 (A0A8B9F8I0), RNF168 (A0A8B9F8V9), ENSACOG00000003792.1 (A0A8B9F8X7), ENSACOG00000004745.1 (A0A8B9F9C9), ENSACOG00000004768.1 (A0A8B9F9L9), ENSACOG00000003911.1 (A0A8B9FA20), ENSACOG00000004380.1 (A0A8B9FA87), ENSACOG00000004417.1 (A0A8B9FAD1), ENSACOG00000004846.1 (A0A8B9FAJ3), ENSACOG00000004524.1 (A0A8B9FBR1), ENSACOG00000005335.1 (A0A8B9FC06), ENSACOG00000003921.1 (A0A8B9FC87), ENSACOG00000005660.1 (A0A8B9FCE1), ENSACOG00000004005.1 (A0A8B9FCK1), ENSACOG00000006025.1 (A0A8B9FDX4), ENSACOG00000006014.1 (A0A8B9FEU0), ENSACOG00000004358.1 (A0A8B9FFG8), ENSACOG00000006770.1 (A0A8B9FGN9), ENSACOG00000006793.1 (A0A8B9FH33), ENSACOG00000006087.1 (A0A8B9FH52), ENSACOG00000004901.1 (A0A8B9FHD2), ENSACOG00000006481.1 (A0A8B9FII9), ENSACOG00000007441.1 (A0A8B9FIP6), ENSACOG00000005428.1 (A0A8B9FJK7), ENSACOG00000007653.1 (A0A8B9FK20), ENSACOG00000006871.1 (A0A8B9FKH6), ENSACOG00000006066.1 (A0A8B9FLE1), ENSACOG00000008172.1 (A0A8B9FLN4), ENSACOG00000008441.1 (A0A8B9FMF9), ENSACOG00000007667.1 (A0A8B9FMR6), ENSACOG00000007110.1 (A0A8B9FMV3), ENSACOG00000007701.1 (A0A8B9FMV6), ENSACOG00000006552.1 (A0A8B9FMZ5), ENSACOG00000008950.1 (A0A8B9FNJ6), ENSACOG00000007915.1 (A0A8B9FNK2), ENSACOG00000008527.1 (A0A8B9FNS2), ENSACOG00000008171.1 (A0A8B9FPF1), ENSACOG00000009247.1 (A0A8B9FPL0), ENSACOG00000008241.1 (A0A8B9FPM3), ENSACOG00000008983.1 (A0A8B9FQ93), ENSACOG00000009207.1 (A0A8B9FQI9), ENSACOG00000009675.1 (A0A8B9FRC8), ENSACOG00000009520.1 (A0A8B9FS01), ENSACOG00000009598.1 (A0A8B9FS86), ENSACOG00000008515.1 (A0A8B9FSC1), ENSACOG00000008902.1 (A0A8B9FTC4), ENSACOG00000008252.1 (A0A8B9FU12), ENSACOG00000010282.1 (A0A8B9FUD1), ENSACOG00000010472.1 (A0A8B9FUX2), ENSACOG00000008566.1 (A0A8B9FV70), ENSACOG00000009739.1 (A0A8B9FWB6), ENSACOG00000011349.1 (A0A8B9FXV7), ENSACOG00000011586.1 (A0A8B9FYT2), ENSACOG00000011751.1 (A0A8B9FZ22), ENSACOG00000011748.1 (A0A8B9FZE2), ENSACOG00000010765.1 (A0A8B9FZS0), ENSACOG00000011922.1 (A0A8B9G052), ENSACOG00000011263.1 (A0A8B9G195), ENSACOG00000013065.1 (A0A8B9G2P4), ENSACOG00000013024.1 (A0A8B9G4G1), ENSACOG00000013393.1 (A0A8B9G5J5), ENSACOG00000012498.1 (A0A8B9G5Z0), RNF8 (A0A8B9G600), ENSACOG00000013891.1 (A0A8B9G613), ENSACOG00000011351.1 (A0A8B9G6T0), ENSACOG00000013040.1 (A0A8B9G6U9), ENSACOG00000004626.1 (A0A8B9G7F8), ENSACOG00000014165.1 (A0A8B9G8B3), ENSACOG00000014443.1 (A0A8B9G9E5), ENSACOG00000013963.1 (A0A8B9G9P7), ENSACOG00000013311.1 (A0A8B9GAB6), ENSACOG00000015206.1 (A0A8B9GAL9), ENSACOG00000014269.1 (A0A8B9GBT7), ENSACOG00000015249.1 (A0A8B9GCS0), ENSACOG00000015247.1 (A0A8B9GCY2), ENSACOG00000014884.1 (A0A8B9GD65), ENSACOG00000014876.1 (A0A8B9GDH3), ENSACOG00000014409.1 (A0A8B9GEJ9), ENSACOG00000016323.1 (A0A8B9GF64), ENSACOG00000016395.1 (A0A8B9GFF5), ENSACOG00000015425.1 (A0A8B9GFJ4), ENSACOG00000015604.1 (A0A8B9GG09), ENSACOG00000015999.1 (A0A8B9GG62), ENSACOG00000014538.1 (A0A8B9GGG4), ENSACOG00000016249.1 (A0A8B9GH00), ENSACOG00000016918.1 (A0A8B9GHI8), ENSACOG00000016981.1 (A0A8B9GI26), ENSACOG00000016666.1 (A0A8B9GIR3), ENSACOG00000017125.1 (A0A8B9GJ35), ENSACOG00000015279.1 (A0A8B9GJC4), ENSACOG00000016531.1 (A0A8B9GJP8), ENSACOG00000016711.1 (A0A8B9GKG5), ENSACOG00000016386.1 (A0A8B9GKK6), ENSACOG00000017290.1 (A0A8B9GLN2), ENSACOG00000017062.1 (A0A8B9GLR3), ENSACOG00000017420.1 (A0A8B9GLX8), ENSACOG00000009731.1 (A0A8B9GND1), ENSACOG00000016839.1 (A0A8B9GQW1), ENSACOG00000000584.1 (A0A8B9IRU9), ENSACOG00000001224.1 (A0A8B9IRY6), ENSACOG00000003657.1 (A0A8B9ITL6), ENSACOG00000003768.1 (A0A8B9ITP3), ENSACOG00000003494.1 (A0A8B9ITT1), ENSACOG00000004224.1 (A0A8B9IU20), ENSACOG00000005412.1 (A0A8B9IUU8), ENSACOG00000005031.1 (A0A8B9IXC4), ENSACOG00000010139.1 (A0A8B9IY23), ENSACOG00000010276.1 (A0A8B9IY55), ENSACOG00000010052.1 (A0A8B9IYD4), ENSACOG00000011240.1 (A0A8B9IZ67), ENSACOG00000015608.1 (A0A8B9J238), ENSACOG00000016203.1 (A0A8B9J2L3), ENSACOG00000015815.1 (A0A8B9J2L4), ENSACOG00000017211.1 (A0A8B9J3D4)

Pathway: protein ubiquitination (protein modification) in Amazona collaria.
